One subsystem of EMBL GEMs Actinomadura atramentaria DSM 43919 SF2197, a genome-scale metabolic model of Actinomadura atramentaria DSM 43919 SF2197: 54 reactions and 19 genes.
The model file names no subsystems; reactions are grouped by the subsystem or pathway that their identifiers have in BiGG, VMH, KEGG or MetaCyc, so a group may be only a fragment of its pathway.

1. 2-acyl-glycerophospho-ethanolamine acyltransferase (n-C12:0)
   2-Acyl-sn-glycero-3-phosphoethanolamine (n-C12:0) + ATP + Dodecanoate (n-C12:0) -> AMP + Phosphatidylethanolamine (didodecanoyl, n-C12:0) + Diphosphate  (cytosol)
   Genes: WP_019631486.1

2. 2-acyl-glycerophospho-ethanolamine acyltransferase (n-C14:0)
   2-Acyl-sn-glycero-3-phosphoethanolamine (n-C14:0) + ATP + Tetradecanoate (n-C14:0) -> AMP + Phosphatidylethanolamine (ditetradecanoyl, n-C14:0) + Diphosphate  (cytosol)
   Genes: WP_019631486.1

3. 2-acyl-glycerophospho-ethanolamine acyltransferase (n-C14:1)
   2-Acyl-sn-glycero-3-phosphoethanolamine (n-C14:1) + ATP + Tetradecenoate (n-C14:1) -> AMP + Phosphatidylethanolamine (ditetradec-7-enoyl, n-C14:1) + Diphosphate  (cytosol)
   Genes: WP_019631486.1

4. 2-acyl-glycerophospho-ethanolamine acyltransferase (n-C16:1)
   2-Acyl-sn-glycero-3-phosphoethanolamine (n-C16:1) + ATP + Hexadecenoate (n-C16:1) -> AMP + Phosphatidylethanolamine (dihexadec-9enoyl, n-C16:1) + Diphosphate  (cytosol)
   Genes: WP_019631486.1

5. 2-acyl-glycerophospho-glycerol acyltransferase (n-C12:0)
   2-Acyl-sn-glycero-3-phosphoglycerol (n-C12:0) + ATP + Dodecanoate (n-C12:0) -> AMP + Phosphatidylglycerol (didodecanoyl, n-C12:0) + Diphosphate  (cytosol)
   Genes: WP_019631486.1

6. 2-acyl-glycerophospho-glycerol acyltransferase (n-C14:0)
   2-Acyl-sn-glycero-3-phosphoglycerol (n-C14:0) + ATP + Tetradecanoate (n-C14:0) -> AMP + Phosphatidylglycerol (ditetradecanoyl, n-C14:0) + Diphosphate  (cytosol)
   Genes: WP_019631486.1

7. 2-acyl-glycerophospho-glycerol acyltransferase (n-C14:1)
   2-Acyl-sn-glycero-3-phosphoglycerol (n-C14:1) + ATP + Tetradecenoate (n-C14:1) -> AMP + Phosphatidylglycerol (ditetradec-7-enoyl, n-C14:1) + Diphosphate  (cytosol)
   Genes: WP_019631486.1

8. 2-acyl-glycerophospho-glycerol acyltransferase (n-C16:1)
   2-Acyl-sn-glycero-3-phosphoglycerol (n-C16:1) + ATP + Hexadecenoate (n-C16:1) -> AMP + Phosphatidylglycerol (dihexadec-9-enoyl, n-C16:1) + Diphosphate  (cytosol)
   Genes: WP_019631486.1

9. Acyl-(acyl carrier protein):phosphate acyltransferase (C18:0)
   H+ + Octadecanoyl-ACP (n-C18:0ACP) + Phosphate -> Acyl carrier protein + Octadecanoyl-phosphate (n-C18:0)  (cytosol)

10. Acylphosphatase (C18:0)
   H2O + Octadecanoyl-phosphate (n-C18:0) -> 2 H+ + Octadecanoate (n-C18:0) + Phosphate  (cytosol)
   Genes: WP_026341918.1

11. 2-acyl-glycerophospho-ethanolamine acyltransferase (n-C18:0), EC 2.3.1.40
   2-Acyl-sn-glycero-3-phosphoethanolamine (n-C18:0) + ATP + Octadecanoate (n-C18:0) -> AMP + Phosphatidylethanolamine (dioctadecanoyl, n-C18:0) + Diphosphate  (cytosol)
   Genes: WP_019631486.1

12. 2-acyl-glycerophospho-glycerol acyltransferase (n-C18:0)
   2-Acyl-sn-glycero-3-phosphoglycerol (n-C18:0) + ATP + Octadecanoate (n-C18:0) -> AMP + Phosphatidylglycerol (dioctadecanoyl, n-C18:0) + Diphosphate  (cytosol)
   Genes: WP_019631486.1

13. Acyl-(acyl carrier protein):phosphate acyltransferase (C18:1)
   H+ + Cis-octadec-11-enoyl-[acyl-carrier protein] (n-C18:1) + Phosphate -> Acyl carrier protein + Octadecanoyl-phosphate (n-C18:1)  (cytosol)

14. Acylphosphatase (C18:1)
   H2O + Octadecanoyl-phosphate (n-C18:1) -> 2 H+ + Octadecenoate (n-C18:1) + Phosphate  (cytosol)
   Genes: WP_026341918.1

15. 2-acyl-glycerophospho-ethanolamine acyltransferase (n-C18:1)
   2-Acyl-sn-glycero-3-phosphoethanolamine (n-C18:1) + ATP + Octadecenoate (n-C18:1) -> AMP + Phosphatidylethanolamine (dioctadec-11-enoyl, n-C18:1) + Diphosphate  (cytosol)
   Genes: WP_019631486.1

16. 2-acyl-glycerophospho-glycerol acyltransferase (n-C18:1)
   2-Acyl-sn-glycero-3-phosphoglycerol (n-C18:1) + ATP + Octadecenoate (n-C18:1) -> AMP + Phosphatidylglycerol (dioctadec-11-enoyl, n-C18:1) + Diphosphate  (cytosol)
   Genes: WP_019631486.1

17. Aldose reductase (acetol)
   Acetol + H+ + NADH -> (R)-Propane-1,2-diol + NAD+  (cytosol)

18. Diacylglycerol kinase (n-C12:0)
   1,2-Diacyl-sn-glycerol (didodecanoyl, n-C12:0) + ATP -> ADP + H+ + 1,2-didodecanoyl-sn-glycerol 3-phosphate  (cytosol)
   Genes: WP_019633231.1

19. Diacylglycerol kinase (n-C14:0)
   1,2-Diacyl-sn-glycerol (ditetradecanoyl, n-C14:0) + ATP -> ADP + H+ + 1,2-ditetradecanoyl-sn-glycerol 3-phosphate  (cytosol)
   Genes: WP_019633231.1

20. Diacylglycerol kinase (n-C18:1)
   1,2-Diacyl-sn-glycerol (dioctadec-11-enoyl, n-C18:1) + ATP -> ADP + H+ + 1,2-dioctadec-11-enoyl-sn-glycerol 3-phosphate  (cytosol)
   Genes: WP_019633231.1

21. Lysophospholipase L2 (2-acylglycerophosphoethanolamine, n-C16:0), EC 3.1.1.5
   2-Acyl-sn-glycero-3-phosphoethanolamine (n-C16:0) + H2O -> Sn-Glycero-3-phosphoethanolamine + H+ + Hexadecanoate (n-C16:0)  (cytosol)
   Genes: WP_019634081.1

22. Glycerophosphodiester phosphodiesterase (Glycerophosphoethanolamine), EC 3.1.4.46
   Sn-Glycero-3-phosphoethanolamine + H2O -> Ethanolamine + Glycerol 3-phosphate + H+  (cytosol)
   Genes: WP_019629105.1 or WP_019631865.1 or WP_019633299.1

23. Glycerol-3-phosphate acyltransferase (C16:0), EC 2.3.1.15
   Glycerol 3-phosphate + Palmitoyl-ACP (n-C16:0ACP) -> 1-hexadecanoyl-sn-glycerol 3-phosphate + Acyl carrier protein  (cytosol)

24. 1-hexadecanoyl-sn-glycerol 3-phosphate O-acyltransferase (n-C16:0), EC 2.3.1.51
   1-hexadecanoyl-sn-glycerol 3-phosphate + Palmitoyl-ACP (n-C16:0ACP) -> Acyl carrier protein + 1,2-dihexadecanoyl-sn-glycerol 3-phosphate  (cytosol)
   Genes: WP_019630857.1

25. CDP-diacylglycerol synthetase (n-C16:0), EC 2.7.7.41
   CTP + H+ + 1,2-dihexadecanoyl-sn-glycerol 3-phosphate -> CDP-1,2-dihexadecanoylglycerol + Diphosphate  (cytosol)
   Genes: WP_019634031.1 or WP_019634847.1

26. CDPPT160
   CDP-1,2-dihexadecanoylglycerol + Myo-Inositol -> CMP + H+ + Phosphatidyl 1D myo inositol  (cytosol)
   Genes: WP_033324651.1

27. Phosphatidylglycerol synthase (n-C16:0), EC 2.7.8.5
   CDP-1,2-dihexadecanoylglycerol + Glycerol 3-phosphate -> CMP + H+ + Phosphatidylglycerophosphate (dihexadecanoyl, n-C16:0)  (cytosol)
   Genes: WP_019634005.1 or WP_019634633.1

28. Phosphatidylserine syntase (n-C16:0), EC 2.7.8.8
   CDP-1,2-dihexadecanoylglycerol + L-Serine -> CMP + H+ + Phosphatidylserine (dihexadecanoyl, n-C16:0)  (cytosol)

29. Phosphatidylserine decarboxylase (n-C16:0), EC 4.1.1.65
   H+ + Phosphatidylserine (dihexadecanoyl, n-C16:0) -> CO2 + Phosphatidylethanolamine (dihexadecanoyl, n-C16:0)  (cytosol)

30. Phosphatidate phosphatase (n-C16:0), EC 3.1.3.4
   H2O + 1,2-dihexadecanoyl-sn-glycerol 3-phosphate -> 1,2-Diacyl-sn-glycerol (dihexadecanoyl, n-C16:0) + Phosphate  (cytosol)
   Genes: WP_019629808.1

31. Diacylglycerol kinase (n-C16:0), EC 2.7.1.107
   1,2-Diacyl-sn-glycerol (dihexadecanoyl, n-C16:0) + ATP -> ADP + H+ + 1,2-dihexadecanoyl-sn-glycerol 3-phosphate  (cytosol)
   Genes: WP_019629419.1 or WP_019633231.1

32. Glycerol-3-phosphate dehydrogenase (NAD), EC 1.1.1.94
   Glycerol 3-phosphate + NAD+ <-> Dihydroxyacetone phosphate + H+ + NADH  (cytosol)
   Genes: WP_019630330.1 or WP_019634943.1 or WP_033323909.1 or WP_051107888.1

33. 2-acyl-glycerophospho-ethanolamine acyltransferase (n-C16:0), EC 2.3.1.40
   2-Acyl-sn-glycero-3-phosphoethanolamine (n-C16:0) + ATP + Hexadecanoate (n-C16:0) -> AMP + Phosphatidylethanolamine (dihexadecanoyl, n-C16:0) + Diphosphate  (cytosol)
   Genes: WP_019631486.1

34. 2-acyl-glycerophospho-glycerol acyltransferase (n-C16:0)
   2-Acyl-sn-glycero-3-phosphoglycerol (n-C16:0) + ATP + Hexadecanoate (n-C16:0) -> AMP + Phosphatidylglycerol (dihexadecanoyl, n-C16:0) + Diphosphate  (cytosol)
   Genes: WP_019631486.1

35. Lysophospholipase L2 (2-acylglycerophosphoglycerol, n-C16:0)
   2-Acyl-sn-glycero-3-phosphoglycerol (n-C16:0) + H2O -> Glycerophosphoglycerol + H+ + Hexadecanoate (n-C16:0)  (cytosol)

36. Glycerophosphodiester phosphodiesterase (Glycerophosphoglycerol), EC 3.1.4.46
   Glycerophosphoglycerol + H2O -> Glycerol + Glycerol 3-phosphate + H+  (cytosol)
   Genes: WP_019629105.1 or WP_019631865.1

37. Phosphatidate phosphatase (periplasmic, n-C12:0)
   H2O + 1,2-didodecanoyl-sn-glycerol 3-phosphate -> 1,2-Diacyl-sn-glycerol (didodecanoyl, n-C12:0) + Phosphate  (periplasm)

38. Phosphatidate phosphatase (periplasmic, n-C14:0)
   H2O + 1,2-ditetradecanoyl-sn-glycerol 3-phosphate -> 1,2-Diacyl-sn-glycerol (ditetradecanoyl, n-C14:0) + Phosphate  (periplasm)

39. Phosphatidate phosphatase (periplasmic, n-C18:1)
   H2O + 1,2-dioctadec-11-enoyl-sn-glycerol 3-phosphate -> 1,2-Diacyl-sn-glycerol (dioctadec-11-enoyl, n-C18:1) + Phosphate  (periplasm)

40. Phosphatidylglycerol phosphate phosphatase (periplasm, n-C16:0), EC 3.1.3.27
   H2O + Phosphatidylglycerophosphate (dihexadecanoyl, n-C16:0) -> Phosphatidylglycerol (dihexadecanoyl, n-C16:0) + Phosphate  (periplasm)

41. Phospholipase A1 (phosphatidylglycerol, n-C16:0) (periplasm)
   H2O + Phosphatidylglycerol (dihexadecanoyl, n-C16:0) -> 2-Acyl-sn-glycero-3-phosphoglycerol (n-C16:0) + H+ + Hexadecanoate (n-C16:0)  (periplasm)

42. Phospholipase A1 (phosphatidylethanolamine, n-C12:0) (periplasm)
   H2O + Phosphatidylethanolamine (didodecanoyl, n-C12:0) -> 2-Acyl-sn-glycero-3-phosphoethanolamine (n-C12:0) + Dodecanoate (n-C12:0) + H+  (periplasm)

43. Phospholipase A1 (phosphatidylethanolamine, n-C14:0) (periplasm)
   H2O + Phosphatidylethanolamine (ditetradecanoyl, n-C14:0) -> 2-Acyl-sn-glycero-3-phosphoethanolamine (n-C14:0) + H+ + Tetradecanoate (n-C14:0)  (periplasm)

44. Phospholipase A1 (phosphatidylethanolamine, n-C14:1) (periplasm)
   H2O + Phosphatidylethanolamine (ditetradec-7-enoyl, n-C14:1) -> 2-Acyl-sn-glycero-3-phosphoethanolamine (n-C14:1) + H+ + Tetradecenoate (n-C14:1)  (periplasm)

45. Phospholipase A1 (phosphatidylethanolamine, n-C16:0) (periplasm), EC 3.1.1.32
   H2O + Phosphatidylethanolamine (dihexadecanoyl, n-C16:0) -> 2-Acyl-sn-glycero-3-phosphoethanolamine (n-C16:0) + H+ + Hexadecanoate (n-C16:0)  (periplasm)

46. Phospholipase A1 (phosphatidylethanolamine, n-C16:1) (periplasm)
   H2O + Phosphatidylethanolamine (dihexadec-9enoyl, n-C16:1) -> 2-Acyl-sn-glycero-3-phosphoethanolamine (n-C16:1) + H+ + Hexadecenoate (n-C16:1)  (periplasm)

47. Phospholipase A1 (phosphatidylethanolamine, n-C18:0) (periplasm), EC 3.1.1.32
   H2O + Phosphatidylethanolamine (dioctadecanoyl, n-C18:0) -> 2-Acyl-sn-glycero-3-phosphoethanolamine (n-C18:0) + H+ + Octadecanoate (n-C18:0)  (periplasm)

48. Phospholipase A1 (phosphatidylethanolamine, n-C18:1) (periplasm)
   H2O + Phosphatidylethanolamine (dioctadec-11-enoyl, n-C18:1) -> 2-Acyl-sn-glycero-3-phosphoethanolamine (n-C18:1) + H+ + Octadecenoate (n-C18:1)  (periplasm)

49. Phospholipase A1 (phosphatidylglycerol, n-C12:0) (periplasm)
   H2O + Phosphatidylglycerol (didodecanoyl, n-C12:0) -> 2-Acyl-sn-glycero-3-phosphoglycerol (n-C12:0) + Dodecanoate (n-C12:0) + H+  (periplasm)

50. Phospholipase A1 (phosphatidylglycerol, n-C14:0) (periplasm)
   H2O + Phosphatidylglycerol (ditetradecanoyl, n-C14:0) -> 2-Acyl-sn-glycero-3-phosphoglycerol (n-C14:0) + H+ + Tetradecanoate (n-C14:0)  (periplasm)

51. Phospholipase A1 (phosphatidylglycerol, n-C14:1) (periplasm)
   H2O + Phosphatidylglycerol (ditetradec-7-enoyl, n-C14:1) -> 2-Acyl-sn-glycero-3-phosphoglycerol (n-C14:1) + H+ + Tetradecenoate (n-C14:1)  (periplasm)

52. Phospholipase A1 (phosphatidylglycerol, n-C16:1) (periplasm)
   H2O + Phosphatidylglycerol (dihexadec-9-enoyl, n-C16:1) -> 2-Acyl-sn-glycero-3-phosphoglycerol (n-C16:1) + H+ + Hexadecenoate (n-C16:1)  (periplasm)

53. Phospholipase A1 (phosphatidylglycerol, n-C18:0) (periplasm)
   H2O + Phosphatidylglycerol (dioctadecanoyl, n-C18:0) -> 2-Acyl-sn-glycero-3-phosphoglycerol (n-C18:0) + H+ + Octadecanoate (n-C18:0)  (periplasm)

54. Phospholipase A1 (phosphatidylglycerol, n-C18:1) (periplasm)
   H2O + Phosphatidylglycerol (dioctadec-11-enoyl, n-C18:1) -> 2-Acyl-sn-glycero-3-phosphoglycerol (n-C18:1) + H+ + Octadecenoate (n-C18:1)  (periplasm)

Subsystem: Glycerophospholipid metabolism